Autophagy - yeast - Clavispora lusitaniae CBS 6936
KEGG pathway clus04138
Organism: Clavispora lusitaniae CBS 6936 (Eukaryotes > Fungi > Ascomycetes > Pichiomycetes)
Genes are placed on KEGG's reference pathway by orthology. The organism may not use every step.
Class: Cellular Processes > Transport and catabolism

Interactions and regulation (reference wiring, genes placed by orthology)
Key: -> activation, -| inhibition, => induced expression, =| repressed expression, --- binding, -+- dissociation, ..> indirect effect, -/- lost interaction, ... state change.
A9F13_01g02420 [KRAS]/A9F13_03g00880 [KRAS] -> A9F13_05g01353 [PKA]/A9F13_15g00605 [PKA]
A9F13_05g01353 [PKA]/A9F13_15g00605 [PKA] -| A9F13_06g01969 [ULK2]; A9F13_09g00836 [ATG13] (phosphorylation, indirect effect)
A9F13_09g00836 [ATG13] -> A9F13_02g03421 [ATG9]; A9F13_06g01969 [ULK2]; A9F13_04g00495 [ATG17]
A9F13_06g01969 [ULK2] -> A9F13_02g03421 [ATG9]; A9F13_19g00682 [ATG2] (phosphorylation)
A9F13_19g00682 [ATG2] -> A9F13_02g03421 [ATG9]; A9F13_01g00814 [WIPI1_2]/A9F13_02g01969 [WIPI1_2]
A9F13_02g03421 [ATG9] --- A9F13_03g01111 [ATG27]; A9F13_06g00110 [ATG11]
A9F13_02g03421 [ATG9] -> A9F13_01g00814 [WIPI1_2]/A9F13_02g01969 [WIPI1_2]
A9F13_04g00495 [ATG17] -> A9F13_02g03421 [ATG9]
A9F13_01g08294 [RAPTOR] --- A9F13_11g01672 [MTOR]
A9F13_14g01188 [MLST8] --- A9F13_11g01672 [MTOR]
the complex of A9F13_06g01969 [ULK2] + A9F13_27g00187 [SNF1] + A9F13_06g01540 [SAK1]/A9F13_06g01980 [SAK1] -> A9F13_27g00187 [SNF1] (phosphorylation)
A9F13_27g00187 [SNF1] -> A9F13_06g01969 [ULK2] (indirect effect)
A9F13_20g00077 [ACTR2] group (A9F13_20g00077 [ACTR2], A9F13_11g01661 [ACTR3], A9F13_09g01980 [ARPC5], A9F13_12g00473 [ARPC4], A9F13_13g00187 [ARPC3], A9F13_09g02057 [ARPC1A_B], A9F13_01g04158 [ARPC2]) -> A9F13_06g00110 [ATG11]
A9F13_05g02849 [SPT]/A9F13_09g00561 [SPT] -| the complex of A9F13_01g08294 [RAPTOR] + A9F13_11g01672 [MTOR] + A9F13_14g01188 [MLST8]
the complex of A9F13_01g08294 [RAPTOR] + A9F13_11g01672 [MTOR] + A9F13_14g01188 [MLST8] -> A9F13_04g02244 [SCH9] (phosphorylation)
the complex of A9F13_01g08294 [RAPTOR] + A9F13_11g01672 [MTOR] + A9F13_14g01188 [MLST8] -| A9F13_09g00836 [ATG13] (phosphorylation)
A9F13_04g02244 [SCH9] -| A9F13_01g01254 [MAPK7]; A9F13_04g00715 [RIM15]
A9F13_01g01254 [MAPK7] -| A9F13_05g01353 [PKA]/A9F13_15g00605 [PKA] (phosphorylation)
A9F13_04g00715 [RIM15] -| A9F13_01g06248 [UME6] (phosphorylation)
A9F13_01g06248 [UME6] =| A9F13_24g00561 [GABARAP]
the complex of A9F13_05g02354 [EIF2AK4] + A9F13_04g04026 [EIF2S1] + A9F13_01g08294 [RAPTOR] + A9F13_11g01672 [MTOR] + A9F13_14g01188 [MLST8] -| A9F13_05g02354 [EIF2AK4] (phosphorylation)
A9F13_05g02354 [EIF2AK4] -> A9F13_04g04026 [EIF2S1] (phosphorylation)
A9F13_04g04026 [EIF2S1] -> A9F13_14g00759 [GCN4]
the complex of A9F13_02g01749 [IGBP1] + A9F13_01g08294 [RAPTOR] + A9F13_11g01672 [MTOR] + A9F13_14g01188 [MLST8] + A9F13_02g03036 [PPP2C] -> A9F13_02g01749 [IGBP1] (phosphorylation)
A9F13_02g01749 [IGBP1] -> A9F13_02g03036 [PPP2C]
A9F13_02g03036 [PPP2C] -| A9F13_06g01969 [ULK2] (dephosphorylation, indirect effect)
A9F13_02g03905 [TIPRL] -| A9F13_02g01749 [IGBP1]
the complex of A9F13_06g01969 [ULK2] + A9F13_06g02178 [PHO85] + A9F13_06g00297 [PCL5] -| A9F13_14g00759 [GCN4] (phosphorylation)
A9F13_11g01298 [BECN] --- A9F13_12g00121 [PIK3C3]
A9F13_12g00121 [PIK3C3] -> 1-Phosphatidyl-D-myo-inositol (phosphorylation)
A9F13_04g03487 [IPMK] -| 1-Phosphatidyl-1D-myo-inositol 3-phosphate (indirect effect)
1-Phosphatidyl-1D-myo-inositol 3-phosphate -> A9F13_01g00814 [WIPI1_2]/A9F13_02g01969 [WIPI1_2]
A9F13_05g02112 [PIK3R4] -> A9F13_12g00121 [PIK3C3]
A9F13_10g00891 [MTMR6_7_8] -> 1-Phosphatidyl-1D-myo-inositol 3-phosphate (dephosphorylation)
A9F13_25g00308 [IP6K] -| 1-Phosphatidyl-1D-myo-inositol 3-phosphate (indirect effect)
A9F13_28g00253 [ATG7] -> A9F13_19g00176 [ATG12]; A9F13_24g00561 [GABARAP]
A9F13_13g01672 [ATG5] --- A9F13_19g00176 [ATG12]
the complex of A9F13_19g00176 [ATG12] + A9F13_13g01672 [ATG5] -> A9F13_24g00561 [GABARAP] (indirect effect)
the complex of A9F13_19g00176 [ATG12] + A9F13_13g01672 [ATG5] -> A9F13_09g00242 [ATG3]
A9F13_09g00242 [ATG3] -> A9F13_24g00561 [GABARAP]
A9F13_08g00990 [ATG4] -> A9F13_24g00561 [GABARAP]
A9F13_08g00990 [ATG4] -| the complex of Phosphatidylethanolamine + A9F13_24g00561 [GABARAP]

Genes
A9F13_01g02420: putative GTP-binding protein [K07827]
A9F13_03g00880: putative Ras family GTPase [K07827]
A9F13_05g01353: putative cAMP-dependent protein kinase catalytic subunit [K04345; EC 2.7.11.11]
A9F13_15g00605: putative cAMP-dependent protein kinase type [K04345; EC 2.7.11.11]
A9F13_06g01540: putative serine/threonine protein kinase [K21157; EC 2.7.11.1]
A9F13_06g01980: putative serine Threonine protein kinase [K21157; EC 2.7.11.1]
A9F13_27g00187: putative AMP-activated serine/threonine-protein kinase catalytic subunit [K12761; EC 2.7.11.1]
A9F13_06g01969: putative serine/threonine-protein kinase [K08269; EC 2.7.11.1]
A9F13_09g00836: putative autophagy-related protein 13 [K08331]
A9F13_04g00495: putative autophagy-related protein [K08329]
A9F13_02g03421: putative autophagy-related protein 9 [K17907]
A9F13_19g00682: putative autophagy-related protein [K17906]
A9F13_01g00814: putative autophagy-related protein [K17908]
A9F13_02g01969: putative autophagy-related protein 18 [K17908]
A9F13_03g01111: putative autophagy-related protein [K21141]
A9F13_06g00110: putative autophagy-related protein [K08330]
A9F13_20g00077: putative actin-related protein [K17260]
A9F13_11g01661: putative actin-related protein [K18584]
A9F13_09g02057: putative actin-related protein 2/3 complex subunit [K05757]
A9F13_01g04158: putative actin-related protein 2/3 complex subunit [K05758]
A9F13_13g00187: putative actin-related protein 2/3 complex subunit [K05756]
A9F13_12g00473: putative actin-related protein 2/3 complex subunit [K05755]
A9F13_09g01980: putative actin-related protein 2/3 complex subunit [K05754]
A9F13_04g02244: putative serine/threonine protein kinase [K19800; EC 2.7.11.1]
A9F13_01g01254: putative mitogen-activated protein kinase [K04464; EC 2.7.11.24]
A9F13_05g02849: putative serine C-palmitoyltransferase [K00654; EC 2.3.1.50]
A9F13_09g00561: putative serine C-palmitoyltransferase [K00654; EC 2.3.1.50]
A9F13_01g08294: putative ubiquitin-binding TORC1 subunit [K07204]
A9F13_11g01672: putative phosphatidylinositol kinase-related protein kinase [K07203; EC 2.7.11.1]
A9F13_14g01188: putative TOR complex subunit [K08266]
A9F13_02g01749: putative type 2A phosphatase-associated protein [K17606]
A9F13_02g03036: putative serine/threonine-protein phosphatase [K04382; EC 3.1.3.16]
A9F13_02g03905: putative type 2A phosphatase activator [K17607]
A9F13_04g00715: putative protein kinase [K12767; EC 2.7.11.36]
A9F13_05g02354: putative serine/threonine-protein kinase [K16196; EC 2.7.11.1]
A9F13_04g04026: putative translation initiation factor eIF2 subunit [K03237]
A9F13_14g00759: putative general control protein [K09464]
A9F13_06g02178: putative negative regulator of the PHO system [K06655; EC 2.7.11.22]
A9F13_06g00297: putative G1/S-specific cyclin [K21197]
A9F13_01g06248: hypothetical protein [K09243]
A9F13_24g00561: putative autophagy-related protein [K08341]
A9F13_11g01298: putative beclin [K08334]
A9F13_05g02112: putative ubiquitin-binding serine/threonine protein kinase [K08333; EC 2.7.11.1]
A9F13_12g00121: putative phosphatidylinositol 3-kinase [K00914; EC 2.7.1.137]
A9F13_04g03487: putative kinase [K00915; EC 2.7.1.140, 2.7.1.151]
A9F13_25g00308: putative kinase [K07756; EC 2.7.4.21]
A9F13_10g00891: putative phosphatidylinositol-3-phosphatase [K18083; EC 3.1.3.64, 3.1.3.95]
A9F13_19g00176: putative ubiquitin-like protein [K08336]
A9F13_28g00253: putative ubiquitin-like modifier-activating enzyme [K08337]
A9F13_13g01672: putative autophagy protein [K08339]
A9F13_09g00242: putative autophagy-related protein [K08343]
A9F13_08g00990: putative cysteine protease [K08342; EC 3.4.22.-]
A9F13_08g01100: putative vacuolar morphogenesis protein [K08502]
A9F13_01g07975: putative v-SNARE protein [K08493]
A9F13_04g00539: hypothetical protein [K08516]
A9F13_01g05676: putative AAA family ATPase [K06027; EC 3.6.4.6]
A9F13_08g02354: putative alpha-soluble NSF attachment protein [K15296]
A9F13_04g00528: putative GTP-binding protein YPT7 [K07897; EC 3.6.5.2]
A9F13_15g01617: putative Rab family GTPase [K07897; EC 3.6.5.2]
A9F13_01g04323: putative vacuolar fusion protein [K20195]
A9F13_10g01122: hypothetical protein [K21156]
A9F13_01g00550: putative tethering complex subunit [K20179]
A9F13_06g02222: putative tethering complex subunit [K20180]
A9F13_03g02794: putative vacuolar membrane protein [K20181]
A9F13_02g02200: putative tethering complex ATP-binding subunit [K20182]
A9F13_02g00297: putative CORVET complex subunit [K20177]
A9F13_06g01452: putative CORVET complex membrane-binding subunit [K20178]
A9F13_20g00726: putative vacuolar carboxypeptidase Y [K20183]
A9F13_05g00506: putative vacuolar protein sorting-associated protein [K20184]
A9F13_02g01199: putative vacuolar protein sorting-associated protein [K12479]
A9F13_04g04092: putative proteinase A [K01381; EC 3.4.23.25]
A9F13_02g04312: putative cerevisin [K01336; EC 3.4.21.48, 3.4.21.-]
A9F13_19g00099: putative proteinase B [K01336; EC 3.4.21.48, 3.4.21.-]
A9F13_01g02167: putative lipase [K17900; EC 3.1.1.3]
A9F13_01g06941: putative vacuolar amino acid transporter [K14209]
A9F13_09g01056: putative vacuolar amino acid transporter [K14209]
